Organism: Pyrus bretschneideri
Source: PlantRegMap
Method: promoter motif matches that lie in conserved elements or pass the FunTFBS conservation filter

Targets with a functional binding site (FunTFBS) (64):
Pbr000314.1, Pbr000842.1, Pbr002668.1, Pbr003580.1, Pbr005177.1, Pbr005179.1, Pbr005852.1, Pbr006382.1, Pbr006638.1, Pbr007287.1, Pbr007998.1, Pbr008200.1, Pbr008710.1, Pbr008774.1, Pbr009254.1, Pbr009529.1, Pbr010212.1, Pbr012031.1, Pbr012230.1, Pbr012981.1, Pbr013072.1, Pbr013285.1, Pbr013523.1, Pbr015309.1, Pbr015957.1,
Pbr016092.1, Pbr017342.1, Pbr018534.1, Pbr020718.1, Pbr021821.1, Pbr022361.1, Pbr022486.1, Pbr023108.1, Pbr023639.1, Pbr023734.1, Pbr023768.1, Pbr024563.1, Pbr026123.1, Pbr026727.1, Pbr027623.1, Pbr028076.1, Pbr029429.1, Pbr029976.1, Pbr030743.1, Pbr032282.1, Pbr032486.1, Pbr033541.1, Pbr034123.1, Pbr034847.1, Pbr035291.1,
Pbr035550.1, Pbr035600.1, Pbr035859.1, Pbr039042.1, Pbr039204.1, Pbr039265.1, Pbr039512.1, Pbr040761.1, Pbr041167.1, Pbr041744.1, Pbr041795.2, Pbr042049.1, Pbr042571.1, Pbr042669.1

Targets with a motif in a conserved element (203):
Pbr038364.1, Pbr022133.1, Pbr042637.1, Pbr003457.1, Pbr020233.1, Pbr042397.1, Pbr030926.1, Pbr025173.1, Pbr027391.1, Pbr041695.1, Pbr002774.1, Pbr026526.1, Pbr008846.1, Pbr041371.1, Pbr038687.1, Pbr014413.1, Pbr004849.1, Pbr038107.1, Pbr039078.1, Pbr039031.3, Pbr021158.1, Pbr004324.1, Pbr006568.1, Pbr028691.1, Pbr022370.3,
Pbr007581.1, Pbr029916.3, Pbr037196.1, Pbr028790.1, Pbr020035.1, Pbr035774.1, Pbr005697.1, Pbr013089.1, Pbr006557.1, Pbr020229.1, Pbr016125.1, Pbr042643.1, Pbr002236.1, Pbr039067.1, Pbr026597.1, Pbr042812.1, Pbr031462.1, Pbr028074.1, Pbr031376.1, Pbr032766.2, Pbr042879.1, Pbr008330.1, Pbr028567.1, Pbr015136.1, Pbr036965.1,
Pbr030886.1, Pbr019085.1, Pbr001409.1, Pbr013889.2, Pbr035493.1, Pbr007214.1, Pbr025597.1, Pbr012016.1, Pbr031899.1, Pbr002954.1, Pbr001388.1, Pbr037151.1, Pbr005760.1, Pbr029420.1, Pbr011410.1, Pbr000265.1, Pbr012595.3, Pbr028325.1, Pbr020714.1, Pbr041479.1, Pbr018943.1, Pbr032354.1, Pbr030869.1, Pbr032210.1, Pbr038803.1,
Pbr026378.1, Pbr028510.1, Pbr036976.1, Pbr026810.1, Pbr018713.2, Pbr041414.1, Pbr005436.1, Pbr004990.1, Pbr035462.1, Pbr039207.1, Pbr004196.1, Pbr039979.1, Pbr021431.1, Pbr007284.1, Pbr042337.1, Pbr030222.1, Pbr007970.1, Pbr022890.1, Pbr032810.1, Pbr036596.1, Pbr042271.1, Pbr023208.1, Pbr029017.1, Pbr038864.1, Pbr013906.1,
Pbr011212.1, Pbr035175.1, Pbr030868.1, Pbr024494.1, Pbr032767.1, Pbr027932.1, Pbr040433.1, Pbr022581.1, Pbr021051.1, Pbr039077.1, Pbr018834.1, Pbr019145.1, Pbr028356.1, Pbr022534.1, Pbr008411.1, Pbr041497.1, Pbr041327.1, Pbr014892.1, Pbr040749.1, Pbr019278.1, Pbr005212.1, Pbr035026.1, Pbr015487.1, Pbr008785.1, Pbr038856.1,
Pbr010367.1, Pbr041564.1, Pbr021230.1, Pbr013186.1, Pbr040684.1, Pbr022849.1, Pbr032384.1, Pbr040073.1, Pbr005448.1, Pbr032811.1, Pbr037024.1, Pbr001272.1, Pbr008185.1, Pbr015480.2, Pbr017807.1, Pbr041359.1, Pbr000182.1, Pbr028792.1, Pbr006397.1, Pbr000613.1, Pbr038773.1, Pbr019222.1, Pbr020926.1, Pbr030986.1, Pbr026764.1,
Pbr018520.1, Pbr003701.1, Pbr010969.1, Pbr023348.1, Pbr017136.1, Pbr003178.1, Pbr035648.1, Pbr011154.1, Pbr005879.1, Pbr023381.1, Pbr023960.1, Pbr031037.1, Pbr030819.1, Pbr027988.1, Pbr038087.1, Pbr042159.1, Pbr006705.1, Pbr031853.1, Pbr029749.1, Pbr001730.1, Pbr005841.1, Pbr023335.1, Pbr025792.1, Pbr012710.1, Pbr012218.1,
Pbr027696.1, Pbr006722.1, Pbr029523.1, Pbr007378.1, Pbr039646.1, Pbr001631.1, Pbr042647.1, Pbr036629.1, Pbr002201.1, Pbr008723.1, Pbr035883.1, Pbr015328.1, Pbr041715.1, Pbr005820.1, Pbr034241.1, Pbr021389.1, Pbr035798.1, Pbr001549.1, Pbr008309.1, Pbr000282.1, Pbr027904.1, Pbr010827.1, Pbr028308.1, Pbr026736.1, Pbr013873.1,
Pbr014528.1, Pbr008290.1, Pbr003603.2

Regulon: Pbr025053.1 targets
